One subsystem of EMBL GEMs Roseovarius indicus B108, a genome-scale metabolic model of Roseovarius indicus B108: 9 reactions and 11 genes.
The model file names no subsystems; reactions are grouped by the subsystem or pathway that their identifiers have in BiGG, VMH, KEGG or MetaCyc, so a group may be only a fragment of its pathway.

- 4-Hydroxybenzoate + H+ + Nicotinamide adenine dinucleotide phosphate - reduced + O2 → H2O + Nicotinamide adenine dinucleotide phosphate + 3,4-Dihydroxybenzoate in the cytosol. 4 hydroxybenzoate NADPHoxygen oxidoreductase  3 hydroxylating (EC 1.14.13.33), encoded by pobA.
- O2 + 3,4-Dihydroxybenzoate → 2 H+ + Cis,cis-Butadiene-1,2,4-tricarboxylate in the cytosol. Protocatechuate 3 4 dioxygenase (EC 1.13.11.3), encoded by WP_057822106.1 and pcaH.
- H+ + Cis,cis-Butadiene-1,2,4-tricarboxylate → 4-Carboxymuconolactone in the cytosol. MUCCY kt (EC 5.5.1.2), encoded by RIdsm_RS10865.
- H+ + 4-Carboxymuconolactone → CO2 + 5-Oxo-4,5-dihydrofuran-2-acetate in the cytosol. 4CMLCL kt (EC 4.1.1.44), encoded by RIdsm_RS06415.
- H2O + 5-Oxo-4,5-dihydrofuran-2-acetate → H+ + 3-Oxoadipate in the cytosol. 3-oxoadipate enol-lactone hydrolase (EC 3.1.1.24), encoded by pcaD or RIdsm_RS00305.
- Succinyl-CoA + 3-Oxoadipate → 3-Oxoadipyl-CoA + Succinate in the cytosol. 3-oxoadipate CoA-transferase (EC 2.8.3.6), no gene assigned.
- 3-Dehydroshikimate → H2O + 3,4-Dihydroxybenzoate in the cytosol. Dehydroshikimate dehydratase (EC 4.2.1.118), encoded by RIdsm_RS04195.
- H2O + Nicotinamide adenine dinucleotide + Vanillin → 2 H+ + Nicotinamide adenine dinucleotide - reduced + Vanillate in the cytosol. VanillinNAD oxidoreductase (EC 1.2.1.67), encoded by RIdsm_RS05405.
- H+ + Nicotinamide adenine dinucleotide - reduced + O2 + Vanillate → Formaldehyde + H2O + Nicotinamide adenine dinucleotide + 3,4-Dihydroxybenzoate in the cytosol. Vanillateoxygen oxidoreductase  demethylating (EC 1.14.13.82), encoded by RIdsm_RS04480 and RIdsm_RS04485.

Genes: RIdsm_RS06415, pobA, RIdsm_RS04195, RIdsm_RS10865, pcaD, RIdsm_RS00305, WP_057822106.1, pcaH, RIdsm_RS05405, RIdsm_RS04480, RIdsm_RS04485

Subsystem: Aromatic Compounds Degradation, B Ketoadipate pathway